EMBL GEMs Actinokineospora terrae DSM 44260: Exchange and demand reactions
Organism: Actinokineospora terrae DSM 44260
160 reactions.

Boundary reactions, extracellular space, both ways: D-Glucose; H2O; H+; 2 Hydroxymethyl phenol; 2-Phosphoglycolate; 3,4-Dihydroxybenzoate; 3 Hydroxyphenylacetic acid; 4-Hydroxybenzaldehyde; 4-Hydroxybenzoate; Chloride; L-alanine-D-glutamate-meso-2,6-diaminoheptanedioate-D-alanine; L-Arabinose; L Arabinitol; Acetaldehyde; Acetate; Choline; Phosphate; R Acetoin; Acetyl-cystine-bimane; Adenosine; Inosine; Ammonium; Acetamide; 2-Oxoglutarate; L-Malate; L-Asparagine; L-Glutamine; L-Threonine; L-Arginine; AMP; Cys-Gly; Maltose; Maltotriose; Amylose (n=300 repeat units, alpha-1,4-glc); N-Acetyl-D-glucosamine(anhydrous)N-Acetylmuramic acid; D Arabinose; Fe3+; Arbutin; L-Lysine; Ornithine; L-Aspartate; Potassium; L-Proline; Cellobiose; Methanol; Alpha Methyl D glucoside; Beta Methylglucoside; Bimane; Butanesulfonate; Butanesulfonate; Benzyl alcohol; Benzoate; Calcium; Choline sulfate; Citrate; Magnesium; Mn2+; Co2+; Zinc; Succinate; CMP; CO2; L-Carnitine; Cu2+; O2; L-Glutamate; Diacetyl; Deoxyadenosine; DAMP; Decanoate (n-C10:0); DCMP; Deoxycytidine; DGMP; Deoxyguanosine; D-Serine; DTMP; Hexadecenoate (n-C16:1); Octadecenoate (n-C18:1); Ethanolamine; Ethanesulfonate; Ethanesulfonate; Fe2+; Enterochelin; Folate; Fumarate; Sn-Glycero-3-phosphoethanolamine; Beta D-Galactose; Galactitol; Reduced glutathione; D-Glucuronate; D-Glyceraldehyde; Glycine betaine; Glycolate; Glycogen (n=1500 repeat units) (glc alpha 1,4/6 glc); Glycogen; Glycerol; GMP; Guanosine; Guanine; Carbonic acid; Hydrogen sulfide; 3-hydroxycinnamic acid; Protoheme; Hexanesulfonate; L-Histidine; 4-Hydroxyphenylacetate; 3-(3-hydroxy-phenyl)propionate; Hydroquinone; Hexanoate (n-C6:0); Taurine; Indole 3 acetaldehyde; IMP; Myo-Inositol; Isethionic acid; Isethionate; Lactose; L-Lactate; D-Malate; Maltoheptaose; D-Mannose 1-phosphate; D-Mannose 6-phosphate; Molybdate; NMN; Nitrite; UMP; N Ribosylnicotinamide C11H15N2O5; Nitrate; Undecaprenyl diphosphate galactose-rhamnose-mannose-abequose-acetyl; Octanoate (n-C8:0); Phenylacetaldehyde; Phenylacetic acid; Phthiocerol dimycocerosate A (Mtb); (R)-Pantothenate; L-Prolinylglycine; Putrescine; Pyruvate; Sulfate; Spermidine; D-Ribose; Salmochelin-S4; Salicin; D-Sorbitol; Shikimate; Sulfur; Sulfoacetate; Sulfoacetate; D-tartrate; L-tartrate; Trehalose; Thiosulfate.
Boundary reactions, extracellular space, both ways: Tetradecenoate (n-C14:1); Undecaprenyl phosphate; Uracil; Xanthine; Xanthosine 5'-phosphate; Xanthosine.
Boundary reactions, cytosol, leaves the system: 4-Hydroxy-benzyl alcohol; Aminoacetaldehyde; Bis-molybdopterin guanine dinucleotide; Siroheme.